Tartrate degradation in Aurantimonas aggregata

Class: Carbohydrate acid metabolism. Proteins placed by automatic annotation (unreviewed entries).

Sub-pathway: 2-hydroxy-3-oxosuccinate from L-tartrate
Step 1 of 1: D-malate dehydrogenase (decarboxylating) (EC 1.1.1.83); tartrate decarboxylase (EC 4.1.1.73); tartrate dehydrogenase (EC 1.1.1.93). Genes: GTW51_08735 (A0A6L9MG66)
  (R)-malate + NAD(+) = pyruvate + CO2 + NADH [RHEA:18365]
  (2R,3R)-tartrate + H(+) = (R)-glycerate + CO2 [RHEA:13317]
  (2R,3S)-tartrate + NAD(+) = 2-hydroxy-3-oxosuccinate + NADH + H(+) [RHEA:16457]
  (2R,3R)-tartrate + NAD(+) = 2-hydroxy-3-oxosuccinate + NADH + H(+) [RHEA:15209]
  tartrate + NAD(+) = 2-hydroxy-3-oxosuccinate + NADH + H(+) [RHEA:18853]
